Organism: Nocardioides turkmenicus. Proteins placed by automatic annotation (unreviewed entries).

Sub-pathway: pyridoxal 5'-phosphate from pyridoxine 5'-phosphate
Step 1 of 1: pyridoxal 5'-phosphate synthase (EC 1.4.3.5). Genes: pdxH (G5C66_08620, A0A6M1R8U4)
  pyridoxine 5'-phosphate + O2 = pyridoxal 5'-phosphate + H2O2 [RHEA:15149]
  pyridoxamine 5'-phosphate + O2 + H2O = pyridoxal 5'-phosphate + H2O2 + NH4(+) [RHEA:15817]

Pathway: pyridoxal 5'-phosphate salvage (cofactor metabolism) in Nocardioides turkmenicus.
